Glycolysis/gluconeogenesis in Anaerostipes caccae ERR171259
Subsystem of AGORA2 Anaerostipes caccae ERR171259, a genome-scale metabolic model of Anaerostipes caccae ERR171259, version 2.01. It holds 33 reactions and 57 genes.

1. 6-phospho-beta-glucosidase, EC 3.2.1.86
   H2O + Salicin 6-phosphate → 2-(Hydroxymethyl)phenol + D-Glucose 6-phosphate  (cytosol)
   Genes: ERR171259.contigs.RAST.CDS.3037 or ERR171259.contigs.RAST.CDS.3036

2. alpha-D-Glucose 6-phosphate ketol-isomerase, EC 5.3.1.9
   D-Glucose 6-phosphate ⇌ beta-D-glucose 6-phosphate  (cytosol)
   Genes: ERR171259.contigs.RAST.CDS.2942

3. beta-D-Glucose 6-phosphate ketol-isomerase, EC 5.3.1.9
   beta-D-glucose 6-phosphate ⇌ D-Fructose 6-phosphate  (cytosol)
   Genes: ERR171259.contigs.RAST.CDS.2942

4. Phosphofructokinase, EC 2.7.1.11
   ATP + D-Fructose 6-phosphate → ADP + D-Fructose 1,6-bisphosphate + H+  (cytosol)
   Genes: ERR171259.contigs.RAST.CDS.596

5. Fructose-Bisphosphate Aldolase, EC 4.1.2.13
   D-Fructose 1,6-bisphosphate ⇌ Dihydroxyacetone phosphate + Glyceraldehyde 3-phosphate  (cytosol)
   Genes: ERR171259.contigs.RAST.CDS.1049 or ERR171259.contigs.RAST.CDS.527 or ERR171259.contigs.RAST.CDS.2395 or ERR171259.contigs.RAST.CDS.2394 or ERR171259.contigs.RAST.CDS.1565 or ERR171259.contigs.RAST.CDS.2560 or ERR171259.contigs.RAST.CDS.2552 or ERR171259.contigs.RAST.CDS.916 or ERR171259.contigs.RAST.CDS.2156 or ERR171259.contigs.RAST.CDS.1185 or ERR171259.contigs.RAST.CDS.416 or ERR171259.contigs.RAST.CDS.228 or ERR171259.contigs.RAST.CDS.1361 or ERR171259.contigs.RAST.CDS.1272 or ERR171259.contigs.RAST.CDS.1388

6. Triose-Phosphate Isomerase, EC 5.3.1.1
   Dihydroxyacetone phosphate ⇌ Glyceraldehyde 3-phosphate  (cytosol)
   Genes: (ERR171259.contigs.RAST.CDS.2663 or ERR171259.contigs.RAST.CDS.2933) or (ERR171259.contigs.RAST.CDS.418 or ERR171259.contigs.RAST.CDS.1584 or ERR171259.contigs.RAST.CDS.914)

7. Glyceraldehyde-3-Phosphate Dehydrogenase, EC 1.2.1.12, 1.2.1.59
   Glyceraldehyde 3-phosphate + NAD+ + phosphate ⇌ 3-Phospho-D-glyceroyl phosphate + H+ + NADH  (cytosol)
   Genes: ERR171259.contigs.RAST.CDS.1582

8. Acylphosphatase, EC 3.6.1.7
   3-Phospho-D-glyceroyl phosphate + H2O → 3-Phospho-D-glycerate + H+ + phosphate  (cytosol)
   Genes: ERR171259.contigs.RAST.CDS.316

9. Phosphoglycerate Kinase, EC 2.7.2.3
   3-Phospho-D-glycerate + ATP ⇌ 3-Phospho-D-glyceroyl phosphate + ADP  (cytosol)
   Genes: ERR171259.contigs.RAST.CDS.1583

10. Phosphoglycerate Mutase, EC 5.4.2.1, 5.4.2.11, 5.4.2.12
   D-Glycerate 2-phosphate ⇌ 3-Phospho-D-glycerate  (cytosol)
   Genes: ERR171259.contigs.RAST.CDS.1587

11. Fructose-Bisphosphatase, EC 3.1.3.11
   D-Fructose 1,6-bisphosphate + H2O → D-Fructose 6-phosphate + phosphate  (cytosol)
   Genes: ERR171259.contigs.RAST.CDS.3314

12. Glucose-6-Phosphate Isomerase, EC 5.3.1.9
   D-Glucose 6-phosphate ⇌ D-Fructose 6-phosphate  (cytosol)
   Genes: ERR171259.contigs.RAST.CDS.2942

13. phosphoglucomutase, EC 5.4.2.2
   beta D-Glucose 1-phosphate ⇌ beta-D-glucose 6-phosphate  (cytosol)
   Genes: ERR171259.contigs.RAST.CDS.2162 or ERR171259.contigs.RAST.CDS.1717

14. Phosphoglucomutase, EC 5.4.2.2, 5.4.2.5, 5.4.2.8
   D-Glucose 1-phosphate ⇌ D-Glucose 6-phosphate  (cytosol)

15. Salicin 6 phosphate glucohydrolase, EC 3.2.1.86
   H2O + Salicin 6-phosphate → 2-(Hydroxymethyl)phenol + beta-D-glucose 6-phosphate  (cytosol)
   Genes: ERR171259.contigs.RAST.CDS.3036 or ERR171259.contigs.RAST.CDS.3037

16. Arbutin 6-phosphate glucohydrolase, EC 3.2.1.86
   Arbutin 6-phosphate + H2O → D-Glucose 6-phosphate + Hydroquinone  (cytosol)
   Genes: ERR171259.contigs.RAST.CDS.3036 or ERR171259.contigs.RAST.CDS.3037

17. Arbutin 6-phosphate glucohydrolase, EC 3.2.1.86
   Arbutin 6-phosphate + H2O → beta-D-glucose 6-phosphate + Hydroquinone  (cytosol)
   Genes: ERR171259.contigs.RAST.CDS.3037 or ERR171259.contigs.RAST.CDS.3036

18. alcohol dehydrogenase (ethanol), EC 1.1.1.1, 1.1.1.71
   Ethanol + NAD+ ⇌ Acetaldehyde + H+ + NADH  (cytosol)
   Genes: ERR171259.contigs.RAST.CDS.2155 or ERR171259.contigs.RAST.CDS.1390 or ERR171259.contigs.RAST.CDS.523 or ERR171259.contigs.RAST.CDS.1915 or ERR171259.contigs.RAST.CDS.1045 or ERR171259.contigs.RAST.CDS.1336 or ERR171259.contigs.RAST.CDS.3131 or ERR171259.contigs.RAST.CDS.1362 or ERR171259.contigs.RAST.CDS.1050

19. Aldehyde Dehydrogenase (Acetaldehyde, NAD), EC 1.2.1.3, 1.2.1.5
   Acetaldehyde + H2O + NAD+ → Acetate + 2 H+ + NADH  (cytosol)
   Genes: ERR171259.contigs.RAST.CDS.1989

20. Acetyl Coenzyme A Synthetase, EC 6.2.1.1
   Acetate + ATP + CoA → Acetyl-CoA + AMP + Diphosphate  (cytosol)

21. aldehyde dehydrogenase D glyceraldehyde NAD
   D-Glyceraldehyde + H2O + NAD+ → D-glycerate + 2 H+ + NADH  (cytosol)
   Genes: ERR171259.contigs.RAST.CDS.1989

22. 6-phospho-beta-glucosidase, EC 3.2.1.86
   6-Phospho-beta-D-glucosyl-(1,4)-D-glucose + H2O → D-Glucose 6-phosphate + D-glucose  (cytosol)
   Genes: ERR171259.contigs.RAST.CDS.3037 or ERR171259.contigs.RAST.CDS.3036

23. aldose 1-epimerase (glucose), reversible, EC 5.1.3.3
   beta D-glucose ⇌ D-glucose  (cytosol)
   Genes: ERR171259.contigs.RAST.CDS.2444

24. Hexokinase (D-Glucose:ATP), EC 2.7.1.1, 2.7.1.2
   ATP + D-glucose → ADP + D-Glucose 6-phosphate + H+  (cytosol)
   Genes: ERR171259.contigs.RAST.CDS.462 or ERR171259.contigs.RAST.CDS.2396

25. Enolase, EC 4.2.1.11
   D-Glycerate 2-phosphate ⇌ H2O + Phosphoenolpyruvate  (cytosol)
   Genes: ERR171259.contigs.RAST.CDS.2583 or ERR171259.contigs.RAST.CDS.1588

26. Pyruvate Kinase, EC 2.7.1.40
   ADP + H+ + Phosphoenolpyruvate → ATP + Pyruvate  (cytosol)
   Genes: ERR171259.contigs.RAST.CDS.325

27. L-Lactate Dehydrogenase, EC 1.1.1.27
   L-lactate + NAD+ ⇌ H+ + NADH + Pyruvate  (cytosol)
   Genes: ERR171259.contigs.RAST.CDS.3094 or ERR171259.contigs.RAST.CDS.2027 or ERR171259.contigs.RAST.CDS.110

28. Pyruvate,phosphate dikinase., EC 2.7.9.1
   ATP + phosphate + Pyruvate → AMP + H+ + Phosphoenolpyruvate + Diphosphate  (cytosol)
   Genes: ERR171259.contigs.RAST.CDS.2579

29. fructose-1-phosphate kinase, EC 2.7.1.56
   ATP + D-Fructose 1-phosphate → ADP + D-Fructose 1,6-bisphosphate + H+  (cytosol)
   Genes: (ERR171259.contigs.RAST.CDS.2919 or ERR171259.contigs.RAST.CDS.3146 or ERR171259.contigs.RAST.CDS.2429) and unknown gene

30. glucose-1-phosphate adenylyltransferase, EC 2.7.7.27
   ATP + D-Glucose 1-phosphate + H+ → ADP alpha-D-glucoside(2-) + Diphosphate  (cytosol)
   Genes: ERR171259.contigs.RAST.CDS.298 and ERR171259.contigs.RAST.CDS.299

31. ATPD-glucose 6-phosphotransferase, EC 2.7.1.1
   ATP + beta D-glucose → ADP + beta-D-glucose 6-phosphate + H+  (cytosol)
   Genes: ERR171259.contigs.RAST.CDS.462 or ERR171259.contigs.RAST.CDS.2396

32. pyruvate dehydrogenase (dihydrolipoamide dehydrogenase), EC 1.8.1.4
   dihydrolipoamide + NAD+ → H+ + lipoamide + NADH  (cytosol)
   Genes: ERR171259.contigs.RAST.CDS.984

33. Phosphofructokinase, EC 2.7.1.11
   ATP + D-Tagatose 6-phosphate → ADP + H+ + D-Tagatose 1,6-biphosphate  (cytosol)
   Genes: (unknown gene and (ERR171259.contigs.RAST.CDS.2429 or ERR171259.contigs.RAST.CDS.2919 or ERR171259.contigs.RAST.CDS.3146)) or ERR171259.contigs.RAST.CDS.596

Genes: ERR171259.contigs.RAST.CDS.3037, ERR171259.contigs.RAST.CDS.3036, ERR171259.contigs.RAST.CDS.316, ERR171259.contigs.RAST.CDS.2155, ERR171259.contigs.RAST.CDS.1390, ERR171259.contigs.RAST.CDS.523, ERR171259.contigs.RAST.CDS.1915, ERR171259.contigs.RAST.CDS.1045, ERR171259.contigs.RAST.CDS.1336, ERR171259.contigs.RAST.CDS.3131, ERR171259.contigs.RAST.CDS.1362, ERR171259.contigs.RAST.CDS.1050, ERR171259.contigs.RAST.CDS.1989, ERR171259.contigs.RAST.CDS.2583, ERR171259.contigs.RAST.CDS.1588, ERR171259.contigs.RAST.CDS.1049, ERR171259.contigs.RAST.CDS.527, ERR171259.contigs.RAST.CDS.2395, ERR171259.contigs.RAST.CDS.2394, ERR171259.contigs.RAST.CDS.1565, ERR171259.contigs.RAST.CDS.2560, ERR171259.contigs.RAST.CDS.2552, ERR171259.contigs.RAST.CDS.916, ERR171259.contigs.RAST.CDS.2156, ERR171259.contigs.RAST.CDS.1185, ERR171259.contigs.RAST.CDS.416, ERR171259.contigs.RAST.CDS.228, ERR171259.contigs.RAST.CDS.1361, ERR171259.contigs.RAST.CDS.1272, ERR171259.contigs.RAST.CDS.1388, ERR171259.contigs.RAST.CDS.3314, ERR171259.contigs.RAST.CDS.2919, ERR171259.contigs.RAST.CDS.3146, ERR171259.contigs.RAST.CDS.2429, ERR171259.contigs.RAST.CDS.2942, ERR171259.contigs.RAST.CDS.2444, ERR171259.contigs.RAST.CDS.1582, ERR171259.contigs.RAST.CDS.298, ERR171259.contigs.RAST.CDS.299, ERR171259.contigs.RAST.CDS.462, ERR171259.contigs.RAST.CDS.2396, ERR171259.contigs.RAST.CDS.3094, ERR171259.contigs.RAST.CDS.2027, ERR171259.contigs.RAST.CDS.110, ERR171259.contigs.RAST.CDS.984, ERR171259.contigs.RAST.CDS.596, ERR171259.contigs.RAST.CDS.1583, ERR171259.contigs.RAST.CDS.1587, ERR171259.contigs.RAST.CDS.2162, ERR171259.contigs.RAST.CDS.1717, ERR171259.contigs.RAST.CDS.2579, ERR171259.contigs.RAST.CDS.325, ERR171259.contigs.RAST.CDS.2663, ERR171259.contigs.RAST.CDS.2933, ERR171259.contigs.RAST.CDS.418, ERR171259.contigs.RAST.CDS.1584, ERR171259.contigs.RAST.CDS.914